Organism: Rissa tridactyla. Proteins placed by automatic annotation (unreviewed entries).

Member: phosphatidate phosphatase (EC 3.1.3.4); diacylglycerol diphosphate phosphatase (EC 3.6.1.75); 2-lysophosphatidate phosphatase (EC 3.1.3.106). Genes: Plpp1 (RISTRI_R04232, A0A7L3TEE7)
  a 1,2-diacyl-sn-glycero-3-phosphate + H2O = a 1,2-diacyl-sn-glycerol + phosphate [RHEA:27429]
  a monoacyl-sn-glycero-3-phosphate + H2O = a monoacylglycerol + phosphate [RHEA:46736]
  an N-acylsphing-4-enine 1-phosphate + H2O = an N-acylsphing-4-enine + phosphate [RHEA:33743]
  1,2-di-(9Z-octadecenoyl)-sn-glycero-3-phosphate + H2O = 1,2-di-(9Z-octadecenoyl)-sn-glycerol + phosphate [RHEA:43244]
  N-(octanoyl)-sphing-4-enine-1-phosphate + H2O = N-octanoylsphing-4-enine + phosphate [RHEA:62040]
  1,2-dihexadecanoyl-sn-glycero-3-phosphate + H2O = 1,2-dihexadecanoyl-sn-glycerol + phosphate [RHEA:43236]
  N-(9Z-octadecenoyl)-ethanolamine phosphate + H2O = N-(9Z-octadecenoyl) ethanolamine + phosphate [RHEA:62160]
  (9Z)-octadecenoyl-sn-glycero-3-phosphate + H2O = (9Z-octadecenoyl)-glycerol + phosphate [RHEA:50884]
  sphing-4-enine 1-phosphate + H2O = sphing-4-enine + phosphate [RHEA:27518]
  1-(9Z-octadecenoyl)-sn-glycero-3-phosphate + H2O = 1-(9Z-octadecenoyl)-sn-glycerol + phosphate [RHEA:39835]
  a 1,2-diacyl-sn-glycerol 3-diphosphate + H2O = a 1,2-diacyl-sn-glycero-3-phosphate + phosphate + H(+) [RHEA:27449]
  a 1-acyl-sn-glycero-3-phosphate + H2O = a 1-acyl-sn-glycerol + phosphate [RHEA:33155]
  1-hexadecanoyl-2-(9Z-octadecenoyl)-sn-glycero-3-phosphate + H2O = 1-hexadecanoyl-2-(9Z-octadecenoyl)-sn-glycerol + phosphate [RHEA:41255]
Other members. Genes: Lpcat1 (RISTRI_R07569, A0A7L3SPM7), Plpp4 (RISTRI_R06664, A0A7L3SQA1), Plpp5 (RISTRI_R07172, A0A7L3TFD5)

Pathway: phospholipid metabolism (lipid metabolism) in Rissa tridactyla.
